Pathway: Pantothenate and CoA biosynthesis - Candidatus Fukatsuia symbiotica
KEGG pathway fsm00770
Organism: Candidatus Fukatsuia symbiotica (Prokaryotes > Bacteria > Enterobacteria > Fukatsuia)
Derived from the reference map by orthology, which does not show that the pathway is active here.
Class: Metabolism > Metabolism of cofactors and vitamins

Coenzyme A biosynthesis, pantothenate => CoA (module M00120, complete in this genome)
Step 1: Pantothenate => D-4'-Phosphopantothenate. ATP + Pantothenate <=> ADP + D-4'-Phosphopantothenate (R03018, EC 2.7.1.33). Catalysed by type I pantothenate kinase: CCS41_11620.
Step 2: D-4'-Phosphopantothenate => (R)-4'-Phosphopantothenoyl-L-cysteine. CTP + D-4'-Phosphopantothenate + L-Cysteine <=> CMP + Diphosphate + (R)-4'-Phosphopantothenoyl-L-cysteine (R04231, EC 6.3.2.5). Catalysed by phosphopantothenoylcysteine decarboxylase / phosphopantothenate---cysteine ligase: CCS41_03560.
Step 3: (R)-4'-Phosphopantothenoyl-L-cysteine => Pantetheine 4'-phosphate. (R)-4'-Phosphopantothenoyl-L-cysteine <=> Pantetheine 4'-phosphate + CO2 (R03269, EC 4.1.1.36). Catalysed by phosphopantothenoylcysteine decarboxylase / phosphopantothenate---cysteine ligase: CCS41_03560.
Step 4: Pantetheine 4'-phosphate <=> Dephospho-CoA. ATP + Pantetheine 4'-phosphate <=> Diphosphate + Dephospho-CoA (R03035, EC 2.7.7.3). Catalysed by pantetheine-phosphate adenylyltransferase: CCS41_12975.
Step 5: Dephospho-CoA => CoA. ATP + Dephospho-CoA <=> ADP + CoA (R00130, EC 2.7.1.24). Catalysed by dephospho-CoA kinase: CCS41_01105.

Further reactions
  L-Valine <=> 3-Methyl-2-oxobutanoic acid. L-Valine + 2-Oxoglutarate <=> 3-Methyl-2-oxobutanoic acid + L-Glutamate (R01214, EC 2.6.1.42). Catalysed by branched-chain amino acid aminotransferase: CCS41_10770.
  CoA + Apo-[acyl-carrier protein] => Acyl-carrier protein + Adenosine 3',5'-bisphosphate. CoA + Apo-[acyl-carrier protein] <=> Adenosine 3',5'-bisphosphate + Acyl-carrier protein (R01625, EC 2.7.8.7). Catalysed by holo-[acyl-carrier protein] synthase: acpS (CCS41_10635).
  Pyruvate => (S)-2-Acetolactate. (S)-2-Acetolactate + CO2 <=> 2 Pyruvate (R00226, EC 2.2.1.6). Catalysed by acetolactate synthase I/II/III large subunit: CCS41_10780; acetolactate synthase II small subunit: CCS41_10775.
  (S)-2-Acetolactate => (R)-2,3-Dihydroxy-3-methylbutanoate. (R)-2,3-Dihydroxy-3-methylbutanoate + NADP+ <=> (S)-2-Acetolactate + NADPH + H+ (R04439, EC 1.1.1.86). Catalysed by ketol-acid reductoisomerase: CCS41_11730.
  Pantetheine => Pantetheine 4'-phosphate. ATP + Pantetheine <=> ADP + Pantetheine 4'-phosphate (R02971, EC 2.7.1.33). Catalysed by type I pantothenate kinase: CCS41_11620.
  N-((R)-Pantothenoyl)-L-cysteine => (R)-4'-Phosphopantothenoyl-L-cysteine. ATP + N-((R)-Pantothenoyl)-L-cysteine <=> ADP + (R)-4'-Phosphopantothenoyl-L-cysteine (R04391, EC 2.7.1.33). Catalysed by type I pantothenate kinase: CCS41_11620.

Modules complete in this genome
  Coenzyme A biosynthesis, pantothenate => CoA (M00120)
